A KEGG organism pathway
Organism: Salmonella bongori NCTC 12419 (Prokaryotes > Bacteria > Enterobacteria > Salmonella)
Genes are placed on KEGG's reference pathway by orthology. The organism may not use every step.

## Reactions
UDP-N-acetyl-alpha-D-glucosamine => UDP-N-acetyl-3-(1-carboxyvinyl)-D-glucosamine. Phosphoenolpyruvate + UDP-N-acetyl-alpha-D-glucosamine <=> UDP-N-acetyl-3-(1-carboxyvinyl)-D-glucosamine + Orthophosphate (R00660, EC 2.5.1.7). Catalysed by UDP-N-acetylglucosamine 1-carboxyvinyltransferase: murA (SBG_2934).
UDP-N-acetyl-3-(1-carboxyvinyl)-D-glucosamine => UDP-N-acetylmuramate. UDP-N-acetylmuramate + NAD+ <=> UDP-N-acetyl-3-(1-carboxyvinyl)-D-glucosamine + NADH + H+ (R03191, EC 1.3.1.98). Catalysed by UDP-N-acetylmuramate dehydrogenase: murB (SBG_3622).
UDP-N-acetylmuramate => UDP-N-acetylmuramoyl-L-alanine. ATP + UDP-N-acetylmuramate + L-Alanine <=> ADP + Orthophosphate + UDP-N-acetylmuramoyl-L-alanine (R03193, EC 6.3.2.8). Catalysed by UDP-N-acetylmuramate--alanine ligase: murC (SBG_0118).
UDP-N-acetylmuramoyl-L-alanine => UDP-N-acetylmuramoyl-L-alanyl-D-glutamate. ATP + UDP-N-acetylmuramoyl-L-alanine + D-Glutamate <=> ADP + Orthophosphate + UDP-N-acetylmuramoyl-L-alanyl-D-glutamate (R02783, EC 6.3.2.9). Catalysed by UDP-N-acetylmuramoylalanine--D-glutamate ligase: murD (SBG_0115).
UDP-N-acetylmuramoyl-L-alanyl-gamma-D-glutamyl-L-lysine + D-Alanyl-D-alanine => UDPMurNAc(oyl-L-Ala-D-gamma-Glu-L-Lys-D-Ala-D-Ala). ATP + UDP-N-acetylmuramoyl-L-alanyl-gamma-D-glutamyl-L-lysine + D-Alanyl-D-alanine <=> ADP + Orthophosphate + UDPMurNAc(oyl-L-Ala-D-gamma-Glu-L-Lys-D-Ala-D-Ala) (R04573, EC 6.3.2.10). Catalysed by UDP-N-acetylmuramoyl-tripeptide--D-alanyl-D-alanine ligase: murF (SBG_0113).
UDPMurNAc(oyl-L-Ala-D-gamma-Glu-L-Lys-D-Ala-D-Ala) + di-trans,poly-cis-Undecaprenyl phosphate => MurAc(oyl-L-Ala-D-gamma-Glu-L-Lys-D-Ala-D-Ala)-diphospho-undecaprenol. UDPMurNAc(oyl-L-Ala-D-gamma-Glu-L-Lys-D-Ala-D-Ala) + di-trans,poly-cis-Undecaprenyl phosphate <=> UMP + MurAc(oyl-L-Ala-D-gamma-Glu-L-Lys-D-Ala-D-Ala)-diphospho-undecaprenol (R05629, EC 2.7.8.13). Catalysed by phospho-N-acetylmuramoyl-pentapeptide-transferase: mraY (SBG_0114).
MurAc(oyl-L-Ala-D-gamma-Glu-L-Lys-D-Ala-D-Ala)-diphospho-undecaprenol => Undecaprenyl-diphospho-N-acetylmuramoyl-(N-acetylglucosamine)-L-alanyl-gamma-D-glutamyl-L-lysyl-D-alanyl-D-alanine. MurAc(oyl-L-Ala-D-gamma-Glu-L-Lys-D-Ala-D-Ala)-diphospho-undecaprenol + UDP-N-acetyl-alpha-D-glucosamine <=> Undecaprenyl-diphospho-N-acetylmuramoyl-(N-acetylglucosamine)-L-alanyl-gamma-D-glutamyl-L-lysyl-D-alanyl-D-alanine + UDP (R05662, EC 2.4.1.227). Catalysed by UDP-N-acetylglucosamine--N-acetylmuramyl-(pentapeptide) pyrophosphoryl-undecaprenol N-acetylglucosamine transferase: murG (SBG_0117).
UDP-N-acetylmuramoyl-L-alanyl-D-glutamate => UDP-N-acetylmuramoyl-L-alanyl-gamma-D-glutamyl-meso-2,6-diaminopimelate. ATP + UDP-N-acetylmuramoyl-L-alanyl-D-glutamate + meso-2,6-Diaminoheptanedioate <=> ADP + Orthophosphate + UDP-N-acetylmuramoyl-L-alanyl-gamma-D-glutamyl-meso-2,6-diaminopimelate (R02788, EC 6.3.2.13). Catalysed by UDP-N-acetylmuramoyl-L-alanyl-D-glutamate--2,6-diaminopimelate ligase: murE (SBG_0112).
UDP-N-acetylmuramoyl-L-alanyl-gamma-D-glutamyl-meso-2,6-diaminopimelate + D-Alanyl-D-alanine => UDP-N-acetylmuramoyl-L-alanyl-D-glutamyl-6-carboxy-L-lysyl-D-alanyl-D-alanine. ATP + UDP-N-acetylmuramoyl-L-alanyl-gamma-D-glutamyl-meso-2,6-diaminopimelate + D-Alanyl-D-alanine <=> ADP + Orthophosphate + UDP-N-acetylmuramoyl-L-alanyl-D-glutamyl-6-carboxy-L-lysyl-D-alanyl-D-alanine (R04617, EC 6.3.2.10). Catalysed by UDP-N-acetylmuramoyl-tripeptide--D-alanyl-D-alanine ligase: murF.
UDP-N-acetylmuramoyl-L-alanyl-D-glutamyl-6-carboxy-L-lysyl-D-alanyl-D-alanine + di-trans,poly-cis-Undecaprenyl phosphate => Undecaprenyl-diphospho-N-acetylmuramoyl-L-alanyl-D-glutamyl-meso-2,6-diaminopimeloyl-D-alanyl-D-alanine. UDP-N-acetylmuramoyl-L-alanyl-D-glutamyl-6-carboxy-L-lysyl-D-alanyl-D-alanine + di-trans,poly-cis-Undecaprenyl phosphate <=> UMP + Undecaprenyl-diphospho-N-acetylmuramoyl-L-alanyl-D-glutamyl-meso-2,6-diaminopimeloyl-D-alanyl-D-alanine (R05630, EC 2.7.8.13). Catalysed by phospho-N-acetylmuramoyl-pentapeptide-transferase: mraY.
Undecaprenyl-diphospho-N-acetylmuramoyl-L-alanyl-D-glutamyl-meso-2,6-diaminopimeloyl-D-alanyl-D-alanine => Undecaprenyl-diphospho-N-acetylmuramoyl-(N-acetylglucosamine)-L-alanyl-D-glutamyl-meso-2,6-diaminopimeloyl-D-alanyl-D-alanine. Undecaprenyl-diphospho-N-acetylmuramoyl-L-alanyl-D-glutamyl-meso-2,6-diaminopimeloyl-D-alanyl-D-alanine + UDP-N-acetyl-alpha-D-glucosamine <=> Undecaprenyl-diphospho-N-acetylmuramoyl-(N-acetylglucosamine)-L-alanyl-D-glutamyl-meso-2,6-diaminopimeloyl-D-alanyl-D-alanine + UDP (R05032, EC 2.4.1.227). Catalysed by UDP-N-acetylglucosamine--N-acetylmuramyl-(pentapeptide) pyrophosphoryl-undecaprenol N-acetylglucosamine transferase: murG.
UDP-N-acetyl-3-(1-carboxyvinyl)-D-glucosamine => UDP-N-acetylmuramate. UDP-N-acetylmuramate + NADP+ <=> UDP-N-acetyl-3-(1-carboxyvinyl)-D-glucosamine + NADPH + H+ (R03192, EC 1.3.1.98). Catalysed by UDP-N-acetylmuramate dehydrogenase: murB.
D-Alanine <=> D-Alanyl-D-alanine. ATP + 2 D-Alanine <=> ADP + Orthophosphate + D-Alanyl-D-alanine (R01150, EC 6.3.2.4). Catalysed by D-alanine-D-alanine ligase: ddlB (SBG_0119), ddlA (SBG_0336).
trans,trans-Farnesyl diphosphate => di-trans,poly-cis-Undecaprenyl diphosphate. trans,trans-Farnesyl diphosphate + 8 Isopentenyl diphosphate <=> di-trans,poly-cis-Undecaprenyl diphosphate + 8 Diphosphate (R06447, EC 2.5.1.31). Catalysed by undecaprenyl diphosphate synthase: SBG_0212.
di-trans,poly-cis-Undecaprenyl diphosphate => di-trans,poly-cis-Undecaprenyl phosphate. di-trans,poly-cis-Undecaprenyl diphosphate + H2O <=> di-trans,poly-cis-Undecaprenyl phosphate + Orthophosphate (R05627, EC 3.6.1.27). Catalysed by undecaprenyl-diphosphatase: bacA (SBG_2795); undecaprenyl-diphosphatase: ybjG (SBG_0743).

## Other genes on the map
mtgA (SBG_2956): monofunctional biosynthetic peptidoglycan transglycosylase [K03814; EC 2.4.99.28]
mrcA (SBG_3098): penicillin-binding protein 1A [K05366; EC 2.4.99.28, 3.4.16.4]
mrcB (SBG_0187): penicillin-binding protein 1b; peptidoglycan synthetase [K05365; EC 2.4.99.28, 3.4.16.4]
pbpC (SBG_2307): penicillin-binding protein 1C [K05367; EC 2.4.99.28]
ftsW (SBG_0116): cell division protein FtsW [K03588; EC 2.4.99.28]
rodA (SBG_0547): rod shape-determining protein RodA [K05837; EC 2.4.99.28]
pbpA (SBG_0548): penicillin-binding protein 2 [K05515; EC 3.4.16.4]
SBG_1745: penicillin-binding protein [K05515; EC 3.4.16.4]
ftsI (SBG_0111): penicillin-binding protein 3 precursor [K03587; EC 3.4.16.4]
ftsI2 (SBG_1692): penicillin-binding protein [K03587; EC 3.4.16.4]
dacA (SBG_0545): D-alanine carboxypeptidase [K07258; EC 3.4.16.4]
dacC (SBG_0741): D-alanyl-D-alanine carboxypeptidase (penicillin-binding protein 6 precursor) [K07258; EC 3.4.16.4]
dacD (SBG_1886): penicillin-binding protein [K07258; EC 3.4.16.4]
SBG_2928: Penicillin-binding protein (D-alanyl-D-alanine carboxypeptidase) [K07259; EC 3.4.16.4, 3.4.21.-]
SBG_2254: putative exported protein [K21469; EC 3.4.16.4]

The pathway described above: Peptidoglycan biosynthesis - Salmonella bongori NCTC 12419
KEGG pathway sbg00550
Class: Metabolism > Glycan biosynthesis and metabolism
